Organism: Phyllostachys edulis
Source: MapMan bin assignment (PLAZA 5.0)

Genes assigned to this bin (4):
PH02Gene20671, PH02Gene11426, PH02Gene20670, PH02Gene11428

MapMan bin: RNA processing > mRNA silencing > miRNA pathway > miRNA uridylation and cytidylation > uridylyltransferase (HESO1)
Identifier: 16.9.2.9.1
Parent bin: RNA processing > mRNA silencing > miRNA pathway > miRNA uridylation and cytidylation
